Protein biosynthesis > organelle machinery > plastidial ribosome > small ribosomal subunit proteome > component psRPS20
Musa acuminata, MapMan bin assignment (PLAZA 5.0)

Identifier: 17.7.2.2.20
Parent bin: Protein biosynthesis > organelle machinery > plastidial ribosome > small ribosomal subunit proteome

Genes assigned to this bin (1):
- Ma04_g24620
